Organism: Solanum lycopersicum
Source: MapMan bin assignment (MapMan store resource 539)

Feruloyl-CoA 6-hydroxylase (3):
- Solyc10g044447
- LOC101266300 (feruloyl CoA ortho-hydroxylase 1)
- Solyc10g032565

Synthase (1):
Solyc04g079720

Scopoletin 8-hydroxylase (1):
LOC101262174

Scopolin-hydrolizing beta-glycosyl hydrolase (1):
- Solyc11g008720

MapMan bin: Nutrient uptake > transition metal homeostasis > uptake systems > chelation-based strategy > iron-mobilizing coumarin biosynthesis
Identifier: 25.4.1.2.2
Parent bin: Nutrient uptake > transition metal homeostasis > uptake systems > chelation-based strategy
Child terms with annotated genes: Nutrient uptake > transition metal homeostasis > uptake systems > chelation-based strategy > iron-mobilizing coumarin biosynthesis > feruloyl-CoA 6-hydroxylase (F6H) (3); Nutrient uptake > transition metal homeostasis > uptake systems > chelation-based strategy > iron-mobilizing coumarin biosynthesis > coumarin synthase (COSY) (1); Nutrient uptake > transition metal homeostasis > uptake systems > chelation-based strategy > iron-mobilizing coumarin biosynthesis > scopoletin 8-hydroxylase (S8H) (1); Nutrient uptake > transition metal homeostasis > uptake systems > chelation-based strategy > iron-mobilizing coumarin biosynthesis > scopolin-hydrolizing beta-glycosyl hydrolase (BGLU42) (1)
